AGORA2 Enterococcus avium ATCC 14025: genome-scale metabolic model of Enterococcus avium ATCC 14025 (version 2.01)
AGORA2 reconstructs the metabolism of human-associated microbes: drafts from KBase/ModelSEED refined with the DEMETER pipeline (Heinken et al. 2023, PMID 36658342).

The model has 1378 reactions, 1189 metabolites and 1330 genes. Metabolites by compartment: cytosol 1029, extracellular space 160.

Subsystems (reactions, genes):
- Transport, extracellular: 170, 329
- Exchange/demand reaction: 169, 120
- Glycerophospholipid metabolism: 158, 29
- Fatty acid synthesis: 96, 10
- Nucleotide interconversion: 77, 46
- Cell wall biosynthesis: 72, 32
- Glycolysis/gluconeogenesis: 32, 94
- Vitamin B12 metabolism: 31, 39
- Arginine and proline metabolism: 26, 38
- Pentose phosphate pathway: 25, 65
- Valine, leucine, and isoleucine metabolism: 24, 20
- Methionine and cysteine metabolism: 24, 32
- Pyrimidine synthesis: 23, 18
- Pyruvate metabolism: 20, 57
- Glycine, serine, alanine, and threonine metabolism: 20, 36
- Folate metabolism: 19, 15
- Peptide metabolism: 18, 8
- Fructose and mannose metabolism: 17, 46
- Pyrimidine catabolism: 16, 9
- Histidine metabolism: 15, 14
- Reactions with no subsystem: 15, 26
- Aminosugar metabolism: 14, 19
- Pentose and glucuronate interconversions: 13, 33
- Vitamin B2 metabolism: 13, 13
- Starch and sucrose metabolism: 13, 24
- CoA synthesis: 12, 14
- NAD metabolism: 12, 10
- Galactose metabolism: 11, 22
- Tryptophan metabolism: 11, 13
- Purine synthesis: 11, 13
- Phenylalanine metabolism: 11, 21
- Purine catabolism: 10, 13
- Alanine and aspartate metabolism: 10, 18
- Thiamine metabolism: 10, 16
- Lysine metabolism: 9, 12
- Vitamin B6 metabolism: 9, 18
- Citric acid cycle: 9, 8
- Propanoate metabolism: 8, 19
- Urea cycle: 8, 11
- Glutamate metabolism: 8, 16
- Glyoxylate and dicarboxylate metabolism: 8, 9
- Ubiquinone and other terpenoid-quinone biosynthesis: 7, 5
- Squalene and cholesterol synthesis: 6, 10
- Fatty acid oxidation: 5, 4
- Drug metabolism: 5, 3
- Terpenoid backbone biosynthesis: 5, 5
- Tyrosine metabolism: 4, 20
- Beta-alanine metabolism: 4, 3
- Nucleotide salvage pathway: 4, 4
- Glutathione metabolism: 4, 10
- Bile acid metabolism: 4, 2
- Selenoamino acid metabolism: 4, 6
- Inositol phosphate metabolism: 4, 4
- Unassigned: 4, 4
- Butanoate metabolism: 3, 4
- Heme synthesis: 3, 5
- Cholesterol metabolism: 3, 4
- Benzoate degradation: 2, 3
- Biotin metabolism: 2, 3
- Others: 2, 1
- Tetrahydrobiopterin metabolism: 2, 1
- Nucleotide sugar metabolism: 2, 3
- Lipopolysaccharide biosynthesis: 2, 4
- Plant polysaccharide degradation: 2, 5
- ROS detoxification: 2, 4
- Sulfur metabolism: 2, 7
- Methane metabolism: 1, 2
- Phosphonate and phosphinate metabolism: 1, 1
- Ascorbate and aldarate metabolism: 1, 2
- tRNA Charging: 1, 2
- Biosynthesis of siderophore group nonribosomal peptides: 1, 1
- O-glycan degradation: 1, 7
- Nitrogen metabolism: 1, 1
- Aminophosphonate metabolism: 1, 1
- Oxidative phosphorylation: 1, 1
- Vitamin A metabolism: 1, 9
- Lipoate metabolism: 1, 2
- Carbon fixation in photosynthetic organisms: 1, 1
- CoA catabolism: 1, 1
- Bile acid synthesis: 1, 9

Biomass reaction biomass117: 0.0079397 10-Formyltetrahydrofolate + 0.0079397 2-Demethylmenaquinone 8 + 0.0079397 5-Methyltetrahydrofolate + 0.0079397 acyl carrier protein + 0.0018061 Peptidoglycan polymer (n subunits) + 0.0079397 Adenosylcobalamin + 0.0018061 Anteisoheptadecanoyllipoteichoic acid (n=24), linked, unsubstituted + 0.0018061 Anteisoheptadecanoyllipoteichoic acid (n=24), linked, N-acetyl-D-glucosamine + 0.0018061 Anteisoheptadecanoyllipoteichoic acid (n=24), linked, D-alanine substituted + 0.0018061 Anteisoheptadecanoyllipoteichoic acid (n=24), linked, glucose substituted + 0.26756 L-alanine + 0.0079397 S-Adenosyl-L-methionine + 0.1934 L-arginine + 0.14833 L-asparagine + 0.14833 L-aspartate + 41.2914 ATP + 0.0079397 calcium(2+) + 0.0079397 Chloride + 0.0085871 cardiolipin (tetraoctadecanoyl, n-C18:0) + 0.0085871 cardiolipin (14-methyl-hexadecanoyl, anteiso-C17) + 0.0085871 cardiolipin (15-methyl-hexadecanoyl, iso-C17) + 0.0079397 Coenzyme A + 0.0079397 Co2+ + 0.026124 CTP + 0.0079397 Cu2+ + 0.056954 L-cysteine + 0.016403 dATP + 0.010473 dCTP + 0.010473 dGTP + DNA replication + 0.016403 dTTP + 0.0079397 Flavin adenine dinucleotide oxidized + 0.0079397 Fe2+ + 0.0079397 Fe3+ + 0.26101 L-glutamine + 0.26101 L-glutamate + 0.40933 Glycine + 0.0018061 glycerol teichoic acid (n=45), linked, unsubstituted + 0.0018061 glycerol teichoic acid (n=45), linked, D-ala substituted + 0.0018061 glycerol teichoic acid (n=45), linked, glucose substituted + 0.0079397 Reduced glutathione + 0.042403 GTP + 41.257 proton + 0.081948 L-histidine + 0.0018061 Isoheptadecanoyllipoteichoic acid (n=24), linked, unsubstituted + 0.0018061 Isoheptadecanoyllipoteichoic acid (n=24), linked, N-acetyl-D-glucosamine + 0.0018061 Isoheptadecanoyllipoteichoic acid (n=24), linked, D-alanine substituted + 0.0018061 Isoheptadecanoyllipoteichoic acid (n=24), linked, glucose substituted + 0.27043 L-isoleucine + 0.0079397 potassium + 0.34746 L-leucine + 0.3237 L-lysine + 0.1135 L-methionine + 0.0079397 magnesium + 0.0079397 Mn2+ + 0.0079397 Menaquinone 8 + 0.0079397 Nicotinamide adenine dinucleotide + 0.0079397 Nicotinamide adenine dinucleotide phosphate + 0.0085871 phosphatidylethanolamine (dioctadecanoyl, n-C18:0) + 0.0085871 Phosphatidylethanolamine (14-methyl-hexadecanoyl, anteiso-C17) + 0.0085871 Phosphatidylethanolamine (15-methyl-hexadecanoyl, iso-C17) + 0.0085871 Phosphatidylglycerol (dioctadecanoyl, n-C18:0) + 0.0085871 Phosphatidylglycerol (14-methyl-hexadecanoyl, anteiso-C17) + 0.0085871 Phosphatidylglycerol (15-methyl-hexadecanoyl, iso-C17) + 0.17619 L-phenylalanine + 0.0079397 Protoheme + 0.16103 L-proline + Protein biosynthesis + 0.0079397 Putrescine + 0.0079397 Pyridoxal 5-phosphate + 0.0079397 Ubiquinone-8 + 0.0079397 Riboflavin + RNA transcription + 0.21675 L-serine + 0.0079397 Siroheme + 0.0079397 sulfate + 0.0079397 Spermidine + 0.0018061 Stearoyllipoteichoic acid (n=24), linked, unsubstituted + 0.0018061 Stearoyllipoteichoic acid (n=24), linked, N-acetyl-D-glucosamine + 0.0018061 Stearoyllipoteichoic acid (n=24), linked, D-alanine substituted + 0.0018061 Stearoyllipoteichoic acid (n=24), linked, glucose substituted + 0.0018061 minor teichoic acid (acetylgalactosamine glucose phosphate, n=30) + 0.0079397 5,6,7,8-Tetrahydrofolate + 0.0079397 Thiamine diphosphate + 0.18684 L-threonine + 0.054496 L-tryptophan + 0.11104 L-tyrosine + 0.0018061 Undecaprenyl diphosphate + 0.028225 UTP + 0.30772 L-valine + 0.0079397 Zinc => 0.0072242 Peptidoglycan polymer (n-1 subunits) + 41.257 ADP + 0.0079397 apoprotein + Produced biomass + 0.0079397 Cobinamide + 0.0079397 5,6-Dimethylbenzimidazole + 45.354 Water + 41.2491 hydrogenphosphate + 0.1849 Diphosphate